Organism: Solanum tuberosum
Source: MapMan bin assignment (Mercator4 v7, UniTato) (part 6 of 25)

Annotated, continued:
PGSC0003DMG400041494, PGSC0003DMG400041495, PGSC0003DMG400041497, PGSC0003DMG400041499, PGSC0003DMG400041503, PGSC0003DMG400041504, PGSC0003DMG400041505, PGSC0003DMG400041506, PGSC0003DMG400041507, PGSC0003DMG400041511, PGSC0003DMG400041514, PGSC0003DMG400041517, PGSC0003DMG400041518, PGSC0003DMG400041519, PGSC0003DMG400041520, PGSC0003DMG400041521, PGSC0003DMG400041523, PGSC0003DMG400041524, PGSC0003DMG400041525, PGSC0003DMG400041527, PGSC0003DMG400041528, PGSC0003DMG400041529, PGSC0003DMG400041530, PGSC0003DMG400041537, PGSC0003DMG400041540,
PGSC0003DMG400041541, PGSC0003DMG400041542, PGSC0003DMG400041543, PGSC0003DMG400041544, PGSC0003DMG400041547, PGSC0003DMG400041548, PGSC0003DMG400041549, PGSC0003DMG400041550, PGSC0003DMG400041554, PGSC0003DMG400041557, PGSC0003DMG400041558, PGSC0003DMG400041559, PGSC0003DMG400041561, PGSC0003DMG400041563, PGSC0003DMG400041565, PGSC0003DMG400041566, PGSC0003DMG400041567, PGSC0003DMG400041568, PGSC0003DMG400041569, PGSC0003DMG400041570, PGSC0003DMG400041574, PGSC0003DMG400041575, PGSC0003DMG400041578, PGSC0003DMG400041579, PGSC0003DMG400041581,
PGSC0003DMG400041585, PGSC0003DMG400041586, PGSC0003DMG400041587, PGSC0003DMG400041589, PGSC0003DMG400041591, PGSC0003DMG400041594, PGSC0003DMG400041595, PGSC0003DMG400041596, PGSC0003DMG400041597, PGSC0003DMG400041598, PGSC0003DMG400041599, PGSC0003DMG400041600, PGSC0003DMG400041601, PGSC0003DMG400041602, PGSC0003DMG400041605, PGSC0003DMG400041608, PGSC0003DMG400041609, PGSC0003DMG400041610, PGSC0003DMG400041612, PGSC0003DMG400041613, PGSC0003DMG400041614, PGSC0003DMG400041615, PGSC0003DMG400041616, PGSC0003DMG400041617, PGSC0003DMG400041618,
PGSC0003DMG400041619, PGSC0003DMG400041623, PGSC0003DMG400041632, PGSC0003DMG400041634, PGSC0003DMG400041635, PGSC0003DMG400041636, PGSC0003DMG400041637, PGSC0003DMG400041638, PGSC0003DMG400041639, PGSC0003DMG400041640, PGSC0003DMG400041644, PGSC0003DMG400041647, PGSC0003DMG400041648, PGSC0003DMG400041651, PGSC0003DMG400041653, PGSC0003DMG400041655, PGSC0003DMG400041660, PGSC0003DMG400041662, PGSC0003DMG400041663, PGSC0003DMG400041665, PGSC0003DMG400041667, PGSC0003DMG400041668, PGSC0003DMG400041669, PGSC0003DMG400041670, PGSC0003DMG400041671,
PGSC0003DMG400041672, PGSC0003DMG400041673, PGSC0003DMG400041674, PGSC0003DMG400041675, PGSC0003DMG400041676, PGSC0003DMG400041677, PGSC0003DMG400041682, PGSC0003DMG400041683, PGSC0003DMG400041685, PGSC0003DMG400041690, PGSC0003DMG400041692, PGSC0003DMG400041694, PGSC0003DMG400041697, PGSC0003DMG400041698, PGSC0003DMG400041699, PGSC0003DMG400041700, PGSC0003DMG400041702, PGSC0003DMG400041704, PGSC0003DMG400041705, PGSC0003DMG400041706, PGSC0003DMG400041712, PGSC0003DMG400041714, PGSC0003DMG400041715, PGSC0003DMG400041717, PGSC0003DMG400041718,
PGSC0003DMG400041719, PGSC0003DMG400041720, PGSC0003DMG400041721, PGSC0003DMG400041722, PGSC0003DMG400041723, PGSC0003DMG400041724, PGSC0003DMG400041726, PGSC0003DMG400041728, PGSC0003DMG400041731, PGSC0003DMG400041732, PGSC0003DMG400041734, PGSC0003DMG400041737, PGSC0003DMG400041738, PGSC0003DMG400041739, PGSC0003DMG400041742, PGSC0003DMG400041744, PGSC0003DMG400041746, PGSC0003DMG400041748, PGSC0003DMG400041749, PGSC0003DMG400041752, PGSC0003DMG400041754, PGSC0003DMG400041755, PGSC0003DMG400041756, PGSC0003DMG400041760, PGSC0003DMG400041763,
PGSC0003DMG400041765, PGSC0003DMG400041766, PGSC0003DMG400041768, PGSC0003DMG400041769, PGSC0003DMG400041770, PGSC0003DMG400041773, PGSC0003DMG400041775, PGSC0003DMG400041776, PGSC0003DMG400041778, PGSC0003DMG400041779, PGSC0003DMG400041781, PGSC0003DMG400041782, PGSC0003DMG400041786, PGSC0003DMG400041787, PGSC0003DMG400041789, PGSC0003DMG400041791, PGSC0003DMG400041793, PGSC0003DMG400041794, PGSC0003DMG400041796, PGSC0003DMG400041798, PGSC0003DMG400041799, PGSC0003DMG400041802, PGSC0003DMG400041804, PGSC0003DMG400041805, PGSC0003DMG400041806,
PGSC0003DMG400041807, PGSC0003DMG400041812, PGSC0003DMG400041814, PGSC0003DMG400041817, PGSC0003DMG400041818, PGSC0003DMG400041819, PGSC0003DMG400041820, PGSC0003DMG400041821, PGSC0003DMG400041823, PGSC0003DMG400041824, PGSC0003DMG400041826, PGSC0003DMG400041828, PGSC0003DMG400041829, PGSC0003DMG400041830, PGSC0003DMG400041832, PGSC0003DMG400041833, PGSC0003DMG400041834, PGSC0003DMG400041835, PGSC0003DMG400041836, PGSC0003DMG400041838, PGSC0003DMG400041840, PGSC0003DMG400041841, PGSC0003DMG400041844, PGSC0003DMG400041845, PGSC0003DMG400041847,
PGSC0003DMG400041848, PGSC0003DMG400041849, PGSC0003DMG400041851, PGSC0003DMG400041853, PGSC0003DMG400041857, PGSC0003DMG400041858, PGSC0003DMG400041860, PGSC0003DMG400041861, PGSC0003DMG400041862, PGSC0003DMG400041864, PGSC0003DMG400041866, PGSC0003DMG400041868, PGSC0003DMG400041869, PGSC0003DMG400041871, PGSC0003DMG400041873, PGSC0003DMG400041874, PGSC0003DMG400041878, PGSC0003DMG400041879, PGSC0003DMG400041880, PGSC0003DMG400041881, PGSC0003DMG400041882, PGSC0003DMG400041884, PGSC0003DMG400041885, PGSC0003DMG400041888, PGSC0003DMG400041890,
PGSC0003DMG400041893, PGSC0003DMG400041894, PGSC0003DMG400041895, PGSC0003DMG400041896, PGSC0003DMG400041898, PGSC0003DMG400041900, PGSC0003DMG400041902, PGSC0003DMG400041903, PGSC0003DMG400041904, PGSC0003DMG400041905, PGSC0003DMG400041908, PGSC0003DMG400041909, PGSC0003DMG400041910, PGSC0003DMG400041911, PGSC0003DMG400041912, PGSC0003DMG400041913, PGSC0003DMG400041915, PGSC0003DMG400041916, PGSC0003DMG400041917, PGSC0003DMG400041921, PGSC0003DMG400041922, PGSC0003DMG400041928, PGSC0003DMG400041929, PGSC0003DMG400041930, PGSC0003DMG400041931,
PGSC0003DMG400041936, PGSC0003DMG400041937, PGSC0003DMG400041938, PGSC0003DMG400041940, PGSC0003DMG400041942, PGSC0003DMG400041944, PGSC0003DMG400041946, PGSC0003DMG400041947, PGSC0003DMG400041948, PGSC0003DMG400041953, PGSC0003DMG400041954, PGSC0003DMG400041957, PGSC0003DMG400041959, PGSC0003DMG400041960, PGSC0003DMG400041966, PGSC0003DMG400041968, PGSC0003DMG400041969, PGSC0003DMG400041972, PGSC0003DMG400041973, PGSC0003DMG400041975, PGSC0003DMG400041978, PGSC0003DMG400041985, PGSC0003DMG400041987, PGSC0003DMG400041990, PGSC0003DMG400041991,
PGSC0003DMG400041992, PGSC0003DMG400041996, PGSC0003DMG400042001, PGSC0003DMG400042003, PGSC0003DMG400042004, PGSC0003DMG400042006, PGSC0003DMG400042009, PGSC0003DMG400042010, PGSC0003DMG400042012, PGSC0003DMG400042014, PGSC0003DMG400042019, PGSC0003DMG400042021, PGSC0003DMG400042023, PGSC0003DMG400042024, PGSC0003DMG400042025, PGSC0003DMG400042029, PGSC0003DMG400042030, PGSC0003DMG400042034, PGSC0003DMG400042037, PGSC0003DMG400042039, PGSC0003DMG400042040, PGSC0003DMG400042041, PGSC0003DMG400042043, PGSC0003DMG400042044, PGSC0003DMG400042046,
PGSC0003DMG400042047, PGSC0003DMG400042049, PGSC0003DMG400042050, PGSC0003DMG400042053, PGSC0003DMG400042055, PGSC0003DMG400042056, PGSC0003DMG400042057, PGSC0003DMG400042058, PGSC0003DMG400042059, PGSC0003DMG400042060, PGSC0003DMG400042061, PGSC0003DMG400042062, PGSC0003DMG400042063, PGSC0003DMG400042065, PGSC0003DMG400042066, PGSC0003DMG400042067, PGSC0003DMG400042069, PGSC0003DMG400042070, PGSC0003DMG400042072, PGSC0003DMG400042075, PGSC0003DMG400042077, PGSC0003DMG400042080, PGSC0003DMG400042081, PGSC0003DMG400042084, PGSC0003DMG400042085,
PGSC0003DMG400042087, PGSC0003DMG400042088, PGSC0003DMG400042091, PGSC0003DMG400042095, PGSC0003DMG400042098, PGSC0003DMG400042100, PGSC0003DMG400042102, PGSC0003DMG400042104, PGSC0003DMG400042105, PGSC0003DMG400042106, PGSC0003DMG400042107, PGSC0003DMG400042108, PGSC0003DMG400042109, PGSC0003DMG400042110, PGSC0003DMG400042111, PGSC0003DMG400042112, PGSC0003DMG400042113, PGSC0003DMG400042114, PGSC0003DMG400042115, PGSC0003DMG400042116, PGSC0003DMG400042117, PGSC0003DMG400042119, PGSC0003DMG400042120, PGSC0003DMG400042124, PGSC0003DMG400042125,
PGSC0003DMG400042128, PGSC0003DMG400042129, PGSC0003DMG400042130, PGSC0003DMG400042134, PGSC0003DMG400042137, PGSC0003DMG400042140, PGSC0003DMG400042141, PGSC0003DMG400042142, PGSC0003DMG400042143, PGSC0003DMG400042144, PGSC0003DMG400042148, PGSC0003DMG400042149, PGSC0003DMG400042153, PGSC0003DMG400042154, PGSC0003DMG400042156, PGSC0003DMG400042161, PGSC0003DMG400042164, PGSC0003DMG400042165, PGSC0003DMG400042166, PGSC0003DMG400042170, PGSC0003DMG400042172, PGSC0003DMG400042173, PGSC0003DMG400042174, PGSC0003DMG400042177, PGSC0003DMG400042178,
PGSC0003DMG400042179, PGSC0003DMG400042181, PGSC0003DMG400042182, PGSC0003DMG400042184, PGSC0003DMG400042187, PGSC0003DMG400042191, PGSC0003DMG400042192, PGSC0003DMG400042193, PGSC0003DMG400042195, PGSC0003DMG400042204, PGSC0003DMG400042205, PGSC0003DMG400042209, PGSC0003DMG400042212, PGSC0003DMG400042213, PGSC0003DMG400042218, PGSC0003DMG400042220, PGSC0003DMG400042221, PGSC0003DMG400042223, PGSC0003DMG400042224, PGSC0003DMG400042225, PGSC0003DMG400042226, PGSC0003DMG400042228, PGSC0003DMG400042229, PGSC0003DMG400042230, PGSC0003DMG400042233,
PGSC0003DMG400042234, PGSC0003DMG400042235, PGSC0003DMG400042236, PGSC0003DMG400042237, PGSC0003DMG400042239, PGSC0003DMG400042240, PGSC0003DMG400042241, PGSC0003DMG400042244, PGSC0003DMG400042246, PGSC0003DMG400042247, PGSC0003DMG400042248, PGSC0003DMG400042252, PGSC0003DMG400042254, PGSC0003DMG400042255, PGSC0003DMG400042256, PGSC0003DMG400042257, PGSC0003DMG400042258, PGSC0003DMG400042260, PGSC0003DMG400042263, PGSC0003DMG400042264, PGSC0003DMG400042265, PGSC0003DMG400042266, PGSC0003DMG400042269, PGSC0003DMG400042270, PGSC0003DMG400042271,
PGSC0003DMG400042274, PGSC0003DMG400042277, PGSC0003DMG400042279, PGSC0003DMG400042281, PGSC0003DMG400042282, PGSC0003DMG400042283, PGSC0003DMG400042286, PGSC0003DMG400042287, PGSC0003DMG400042289, PGSC0003DMG400042290, PGSC0003DMG400042291, PGSC0003DMG400042293, PGSC0003DMG400042295, PGSC0003DMG400042298, PGSC0003DMG400042299, PGSC0003DMG400042303, PGSC0003DMG400042304, PGSC0003DMG400042306, PGSC0003DMG400042311, PGSC0003DMG400042313, PGSC0003DMG400042315, PGSC0003DMG400042316, PGSC0003DMG400042318, PGSC0003DMG400042325, PGSC0003DMG400042329,
PGSC0003DMG400042330, PGSC0003DMG400042332, PGSC0003DMG400042334, PGSC0003DMG400042335, PGSC0003DMG400042336, PGSC0003DMG400042337, PGSC0003DMG400042338, PGSC0003DMG400042341, PGSC0003DMG400042342, PGSC0003DMG400042345, PGSC0003DMG400042353, PGSC0003DMG400042354, PGSC0003DMG400042357, PGSC0003DMG400042358, PGSC0003DMG400042359, PGSC0003DMG400042360, PGSC0003DMG400042363, PGSC0003DMG400042365, PGSC0003DMG400042366, PGSC0003DMG400042367, PGSC0003DMG400042372, PGSC0003DMG400042373, PGSC0003DMG400042374, PGSC0003DMG400042376, PGSC0003DMG400042379,
PGSC0003DMG400042382, PGSC0003DMG400042386, PGSC0003DMG400042387, PGSC0003DMG400042388, PGSC0003DMG400042389, PGSC0003DMG400042390, PGSC0003DMG400042391, PGSC0003DMG400042392, PGSC0003DMG400042393, PGSC0003DMG400042394, PGSC0003DMG400042395, PGSC0003DMG400042398, PGSC0003DMG400042400, PGSC0003DMG400042402, PGSC0003DMG400042403, PGSC0003DMG400042404, PGSC0003DMG400042405, PGSC0003DMG400042407, PGSC0003DMG400042408, PGSC0003DMG400042409, PGSC0003DMG400042410, PGSC0003DMG400042411, PGSC0003DMG400042412, PGSC0003DMG400042413, PGSC0003DMG400042417,
PGSC0003DMG400042418, PGSC0003DMG400042419, PGSC0003DMG400042420, PGSC0003DMG400042421, PGSC0003DMG400042422, PGSC0003DMG400042425, PGSC0003DMG400042426, PGSC0003DMG400042427, PGSC0003DMG400042428, PGSC0003DMG400042429, PGSC0003DMG400042430, PGSC0003DMG400042433, PGSC0003DMG400042434, PGSC0003DMG400042435, PGSC0003DMG400042436, PGSC0003DMG400042437, PGSC0003DMG400042438, PGSC0003DMG400042440, PGSC0003DMG400042443, PGSC0003DMG400042444, PGSC0003DMG400042446, PGSC0003DMG400042447, PGSC0003DMG400042449, PGSC0003DMG400042450, PGSC0003DMG400042451,
PGSC0003DMG400042453, PGSC0003DMG400042454, PGSC0003DMG400042457, PGSC0003DMG400042459, PGSC0003DMG400042460, PGSC0003DMG400042461, PGSC0003DMG400042462, PGSC0003DMG400042463, PGSC0003DMG400042464, PGSC0003DMG400042465, PGSC0003DMG400042466, PGSC0003DMG400042468, PGSC0003DMG400042472, PGSC0003DMG400042475, PGSC0003DMG400042476, PGSC0003DMG400042478, PGSC0003DMG400042479, PGSC0003DMG400042482, PGSC0003DMG400042484, PGSC0003DMG400042487, PGSC0003DMG400042488, PGSC0003DMG400042489, PGSC0003DMG400042490, PGSC0003DMG400042492, PGSC0003DMG400042493,
PGSC0003DMG400042495, PGSC0003DMG400042497, PGSC0003DMG400042499, PGSC0003DMG400042503, PGSC0003DMG400042507, PGSC0003DMG400042509, PGSC0003DMG400042510, PGSC0003DMG400042511, PGSC0003DMG400042512, PGSC0003DMG400042515, PGSC0003DMG400042516, PGSC0003DMG400042517, PGSC0003DMG400042519, PGSC0003DMG400042520, PGSC0003DMG400042523, PGSC0003DMG400042524, PGSC0003DMG400042525, PGSC0003DMG400042526, PGSC0003DMG400042527, PGSC0003DMG400042528, PGSC0003DMG400042529, PGSC0003DMG400042531, PGSC0003DMG400042532, PGSC0003DMG400042533, PGSC0003DMG400042534,
PGSC0003DMG400042535, PGSC0003DMG400042538, PGSC0003DMG400042540, PGSC0003DMG400042542, PGSC0003DMG400042543, PGSC0003DMG400042544, PGSC0003DMG400042545, PGSC0003DMG400042546, PGSC0003DMG400042549, PGSC0003DMG400042550, PGSC0003DMG400042551, PGSC0003DMG400042552, PGSC0003DMG400042554, PGSC0003DMG400042555, PGSC0003DMG400042557, PGSC0003DMG400042558, PGSC0003DMG400042560, PGSC0003DMG400042562, PGSC0003DMG400042563, PGSC0003DMG400042567, PGSC0003DMG400042571, PGSC0003DMG400042572, PGSC0003DMG400042573, PGSC0003DMG400042575, PGSC0003DMG400042577,
PGSC0003DMG400042579, PGSC0003DMG400042580, PGSC0003DMG400042581, PGSC0003DMG400042582, PGSC0003DMG400042584, PGSC0003DMG400042586, PGSC0003DMG400042588, PGSC0003DMG400042589, PGSC0003DMG400042591, PGSC0003DMG400042592, PGSC0003DMG400042595, PGSC0003DMG400042596, PGSC0003DMG400042598, PGSC0003DMG400042599, PGSC0003DMG400042600, PGSC0003DMG400042601, PGSC0003DMG400042602, PGSC0003DMG400042603, PGSC0003DMG400042606, PGSC0003DMG400042608, PGSC0003DMG400042609, PGSC0003DMG400042613, PGSC0003DMG400042615, PGSC0003DMG400042616, PGSC0003DMG400042617,
PGSC0003DMG400042619, PGSC0003DMG400042623, PGSC0003DMG400042624, PGSC0003DMG400042626, PGSC0003DMG400042627, PGSC0003DMG400042628, PGSC0003DMG400042631, PGSC0003DMG400042633, PGSC0003DMG400042636, PGSC0003DMG400042638, PGSC0003DMG400042639, PGSC0003DMG400042641, PGSC0003DMG400042642, PGSC0003DMG400042643, PGSC0003DMG400042644, PGSC0003DMG400042645, PGSC0003DMG400042646, PGSC0003DMG400042647, PGSC0003DMG400042649, PGSC0003DMG400042653, PGSC0003DMG400042654, PGSC0003DMG400042656, PGSC0003DMG400042659, PGSC0003DMG400042660, PGSC0003DMG400042661,
PGSC0003DMG400042662, PGSC0003DMG400042663, PGSC0003DMG400042664, PGSC0003DMG400042666, PGSC0003DMG400042670, PGSC0003DMG400042672, PGSC0003DMG400042673, PGSC0003DMG400042675, PGSC0003DMG400042676, PGSC0003DMG400042677, PGSC0003DMG400042680, PGSC0003DMG400042682, PGSC0003DMG400042684, PGSC0003DMG400042685, PGSC0003DMG400042686, PGSC0003DMG400042687, PGSC0003DMG400042689, PGSC0003DMG400042690, PGSC0003DMG400042696, PGSC0003DMG400042698, PGSC0003DMG400042699, PGSC0003DMG400042700, PGSC0003DMG400042701, PGSC0003DMG400042702, PGSC0003DMG400042704,
PGSC0003DMG400042705, PGSC0003DMG400042707, PGSC0003DMG400042708, PGSC0003DMG400042710, PGSC0003DMG400042714, PGSC0003DMG400042716, PGSC0003DMG400042719, PGSC0003DMG400042720, PGSC0003DMG400042721, PGSC0003DMG400042722, PGSC0003DMG400042723, PGSC0003DMG400042727, PGSC0003DMG400042730, PGSC0003DMG400042739, PGSC0003DMG400042742, PGSC0003DMG400042743, PGSC0003DMG400042744, PGSC0003DMG400042746, PGSC0003DMG400042752, PGSC0003DMG400042753, PGSC0003DMG400042754, PGSC0003DMG400042755, PGSC0003DMG400042759, PGSC0003DMG400042761, PGSC0003DMG400042762,
PGSC0003DMG400042763, PGSC0003DMG400042764, PGSC0003DMG400042766, PGSC0003DMG400042767, PGSC0003DMG400042768, PGSC0003DMG400042769, PGSC0003DMG400042771, PGSC0003DMG400042774, PGSC0003DMG400042777, PGSC0003DMG400042778, PGSC0003DMG400042779, PGSC0003DMG400042780, PGSC0003DMG400042781, PGSC0003DMG400042785, PGSC0003DMG400042787, PGSC0003DMG400042788, PGSC0003DMG400042790, PGSC0003DMG400042791, PGSC0003DMG400042792, PGSC0003DMG400042793, PGSC0003DMG400042794, PGSC0003DMG400042796, PGSC0003DMG400042800, PGSC0003DMG400042801, PGSC0003DMG400042802,
PGSC0003DMG400042804, PGSC0003DMG400042805, PGSC0003DMG400042806, PGSC0003DMG400042807, PGSC0003DMG400042810, PGSC0003DMG400042813, PGSC0003DMG400042815, PGSC0003DMG400042816, PGSC0003DMG400042817, PGSC0003DMG400042818, PGSC0003DMG400042819, PGSC0003DMG400042820, PGSC0003DMG400042821, PGSC0003DMG400042822, PGSC0003DMG400042823, PGSC0003DMG400042824, PGSC0003DMG400042827, PGSC0003DMG400042828, PGSC0003DMG400042830, PGSC0003DMG400042831, PGSC0003DMG400042834, PGSC0003DMG400042836, PGSC0003DMG400042838, PGSC0003DMG400042840, PGSC0003DMG400042841,
PGSC0003DMG400042842, PGSC0003DMG400042843, PGSC0003DMG400042845, PGSC0003DMG400042846, PGSC0003DMG400042848, PGSC0003DMG400042855, PGSC0003DMG400042858, PGSC0003DMG400042859, PGSC0003DMG400042860, PGSC0003DMG400042863, PGSC0003DMG400042865, PGSC0003DMG400042867, PGSC0003DMG400042868, PGSC0003DMG400042870, PGSC0003DMG400042871, PGSC0003DMG400042873, PGSC0003DMG400042874, PGSC0003DMG400042875, PGSC0003DMG400042876, PGSC0003DMG400042877, PGSC0003DMG400042878, PGSC0003DMG400042881, PGSC0003DMG400042882, PGSC0003DMG400042883, PGSC0003DMG400042889,
PGSC0003DMG400042891, PGSC0003DMG400042892, PGSC0003DMG400042895, PGSC0003DMG400042896, PGSC0003DMG400042897, PGSC0003DMG400042898, PGSC0003DMG400042900, PGSC0003DMG400042901, PGSC0003DMG400042902, PGSC0003DMG400042903, PGSC0003DMG400042905, PGSC0003DMG400042906, PGSC0003DMG400042908, PGSC0003DMG400042910, PGSC0003DMG400042911, PGSC0003DMG400042916, PGSC0003DMG400042917, PGSC0003DMG400042920, PGSC0003DMG400042921, PGSC0003DMG400042922, PGSC0003DMG400042923, PGSC0003DMG400042925, PGSC0003DMG400042928, PGSC0003DMG400042930, PGSC0003DMG400042931,
PGSC0003DMG400042933, PGSC0003DMG400042934, PGSC0003DMG400042938, PGSC0003DMG400042939, PGSC0003DMG400042940, PGSC0003DMG400042942, PGSC0003DMG400042944, PGSC0003DMG400042945, PGSC0003DMG400042948, PGSC0003DMG400042950, PGSC0003DMG400042952, PGSC0003DMG400042953, PGSC0003DMG400042955, PGSC0003DMG400042957, PGSC0003DMG400042960, PGSC0003DMG400042962, PGSC0003DMG400042964, PGSC0003DMG400042965, PGSC0003DMG400042970, PGSC0003DMG400042973, PGSC0003DMG400042974, PGSC0003DMG400042977, PGSC0003DMG400042980, PGSC0003DMG400042981, PGSC0003DMG400042983,
PGSC0003DMG400042984, PGSC0003DMG400042986, PGSC0003DMG400042988, PGSC0003DMG400042989, PGSC0003DMG400042993, PGSC0003DMG400042995, PGSC0003DMG400042997, PGSC0003DMG400043003, PGSC0003DMG400043004, PGSC0003DMG400043005, PGSC0003DMG400043009, PGSC0003DMG400043010, PGSC0003DMG400043012, PGSC0003DMG400043013, PGSC0003DMG400043014, PGSC0003DMG400043015, PGSC0003DMG400043018, PGSC0003DMG400043020, PGSC0003DMG400043021, PGSC0003DMG400043023, PGSC0003DMG400043024, PGSC0003DMG400043025, PGSC0003DMG400043032, PGSC0003DMG400043035, PGSC0003DMG400043037,
PGSC0003DMG400043039, PGSC0003DMG400043044, PGSC0003DMG400043046, PGSC0003DMG400043047, PGSC0003DMG400043048, PGSC0003DMG400043050, PGSC0003DMG400043051, PGSC0003DMG400043053, PGSC0003DMG400043057, PGSC0003DMG400043058, PGSC0003DMG400043060, PGSC0003DMG400043064, PGSC0003DMG400043066, PGSC0003DMG400043067, PGSC0003DMG400043069, PGSC0003DMG400043071, PGSC0003DMG400043073, PGSC0003DMG400043074, PGSC0003DMG400043076, PGSC0003DMG400043078, PGSC0003DMG400043079, PGSC0003DMG400043082, PGSC0003DMG400043083, PGSC0003DMG400043084, PGSC0003DMG400043086,
PGSC0003DMG400043089, PGSC0003DMG400043090, PGSC0003DMG400043092, PGSC0003DMG400043096, PGSC0003DMG400043097, PGSC0003DMG400043098, PGSC0003DMG400043099, PGSC0003DMG400043104, PGSC0003DMG400043105, PGSC0003DMG400043107, PGSC0003DMG400043110, PGSC0003DMG400043113, PGSC0003DMG400043115, PGSC0003DMG400043117, PGSC0003DMG400043119, PGSC0003DMG400043120, PGSC0003DMG400043121, PGSC0003DMG400043122, PGSC0003DMG400043123, PGSC0003DMG400043124, PGSC0003DMG400043127, PGSC0003DMG400043128, PGSC0003DMG400043130, PGSC0003DMG400043131, PGSC0003DMG400043132,
PGSC0003DMG400043133, PGSC0003DMG400043135, PGSC0003DMG400043137, PGSC0003DMG400043138, PGSC0003DMG400043141, PGSC0003DMG400043143, PGSC0003DMG400043145, PGSC0003DMG400043146, PGSC0003DMG400043148, PGSC0003DMG400043149, PGSC0003DMG400043151, PGSC0003DMG400043152, PGSC0003DMG400043153, PGSC0003DMG400043154, PGSC0003DMG400043156, PGSC0003DMG400043157, PGSC0003DMG400043158, PGSC0003DMG400043159, PGSC0003DMG400043161, PGSC0003DMG400043162, PGSC0003DMG400043164, PGSC0003DMG400043166, PGSC0003DMG400043168, PGSC0003DMG400043169, PGSC0003DMG400043171,
PGSC0003DMG400043172, PGSC0003DMG400043173, PGSC0003DMG400043175, PGSC0003DMG400043177, PGSC0003DMG400043178, PGSC0003DMG400043179, PGSC0003DMG400043180, PGSC0003DMG400043183, PGSC0003DMG400043185, PGSC0003DMG400043186, PGSC0003DMG400043187, PGSC0003DMG400043188, PGSC0003DMG400043189, PGSC0003DMG400043192, PGSC0003DMG400043195, PGSC0003DMG400043202, PGSC0003DMG400043203, PGSC0003DMG400043205, PGSC0003DMG400043206, PGSC0003DMG400043207, PGSC0003DMG400043208, PGSC0003DMG400043209, PGSC0003DMG400043212, PGSC0003DMG400043213, PGSC0003DMG400043215,
PGSC0003DMG400043216, PGSC0003DMG400043217, PGSC0003DMG400043219, PGSC0003DMG400043222, PGSC0003DMG400043224, PGSC0003DMG400043226, PGSC0003DMG400043228, PGSC0003DMG400043229, PGSC0003DMG400043231, PGSC0003DMG400043232, PGSC0003DMG400043236, PGSC0003DMG400043241, PGSC0003DMG400043242, PGSC0003DMG400043243, PGSC0003DMG400043244, PGSC0003DMG400043247, PGSC0003DMG400043248, PGSC0003DMG400043249, PGSC0003DMG400043250, PGSC0003DMG400043252, PGSC0003DMG400043253, PGSC0003DMG400043254, PGSC0003DMG400043256, PGSC0003DMG400043257, PGSC0003DMG400043262,
PGSC0003DMG400043265, PGSC0003DMG400043270, PGSC0003DMG400043274, PGSC0003DMG400043275, PGSC0003DMG400043276, PGSC0003DMG400043278, PGSC0003DMG400043279, PGSC0003DMG400043280, PGSC0003DMG400043281, PGSC0003DMG400043283, PGSC0003DMG400043284, PGSC0003DMG400043285, PGSC0003DMG400043286, PGSC0003DMG400043289, PGSC0003DMG400043290, PGSC0003DMG400043292, PGSC0003DMG400043294, PGSC0003DMG400043295, PGSC0003DMG400043296, PGSC0003DMG400043297, PGSC0003DMG400043299, PGSC0003DMG400043300, PGSC0003DMG400043301, PGSC0003DMG400043302, PGSC0003DMG400043303,
PGSC0003DMG400043305, PGSC0003DMG400043307, PGSC0003DMG400043308, PGSC0003DMG400043309, PGSC0003DMG400043311, PGSC0003DMG400043314, PGSC0003DMG400043315, PGSC0003DMG400043316, PGSC0003DMG400043319, PGSC0003DMG400043320, PGSC0003DMG400043322, PGSC0003DMG400043323, PGSC0003DMG400043324, PGSC0003DMG400043325, PGSC0003DMG400043328, PGSC0003DMG400043329, PGSC0003DMG400043333, PGSC0003DMG400043335, PGSC0003DMG400043336, PGSC0003DMG400043337, PGSC0003DMG400043340, PGSC0003DMG400043344, PGSC0003DMG400043345, PGSC0003DMG400043346, PGSC0003DMG400043349,
PGSC0003DMG400043351, PGSC0003DMG400043355, PGSC0003DMG400043357, PGSC0003DMG400043358, PGSC0003DMG400043359, PGSC0003DMG400043360, PGSC0003DMG400043362, PGSC0003DMG400043368, PGSC0003DMG400043370, PGSC0003DMG400043371, PGSC0003DMG400043372, PGSC0003DMG400043374, PGSC0003DMG400043379, PGSC0003DMG400043380, PGSC0003DMG400043382, PGSC0003DMG400043383, PGSC0003DMG400043384, PGSC0003DMG400043385, PGSC0003DMG400043386, PGSC0003DMG400043387, PGSC0003DMG400043388, PGSC0003DMG400043389, PGSC0003DMG400043391, PGSC0003DMG400043392, PGSC0003DMG400043395,
PGSC0003DMG400043396, PGSC0003DMG400043398, PGSC0003DMG400043405, PGSC0003DMG400043408, PGSC0003DMG400043411, PGSC0003DMG400043412, PGSC0003DMG400043413, PGSC0003DMG400043415, PGSC0003DMG400043417, PGSC0003DMG400043419, PGSC0003DMG400043422, PGSC0003DMG400043424, PGSC0003DMG400043425, PGSC0003DMG400043426, PGSC0003DMG400043427, PGSC0003DMG400043430, PGSC0003DMG400043431, PGSC0003DMG400043432, PGSC0003DMG400043433, PGSC0003DMG400043434, PGSC0003DMG400043435, PGSC0003DMG400043437, PGSC0003DMG400043438, PGSC0003DMG400043439, PGSC0003DMG400043440,
PGSC0003DMG400043442, PGSC0003DMG400043444, PGSC0003DMG400043445, PGSC0003DMG400043446, PGSC0003DMG400043448, PGSC0003DMG400043449, PGSC0003DMG400043450, PGSC0003DMG400043452, PGSC0003DMG400043453, PGSC0003DMG400043454, PGSC0003DMG400043455, PGSC0003DMG400043456, PGSC0003DMG400043457, PGSC0003DMG400043458, PGSC0003DMG400043459, PGSC0003DMG400043460, PGSC0003DMG400043461, PGSC0003DMG400043462, PGSC0003DMG400043463, PGSC0003DMG400043465, PGSC0003DMG400043467, PGSC0003DMG400043468, PGSC0003DMG400043469, PGSC0003DMG400043470, PGSC0003DMG400043472,
PGSC0003DMG400043474, PGSC0003DMG400043476, PGSC0003DMG400043477, PGSC0003DMG400043478, PGSC0003DMG400043480, PGSC0003DMG400043481, PGSC0003DMG400043482, PGSC0003DMG400043483, PGSC0003DMG400043484, PGSC0003DMG400043486, PGSC0003DMG400043490, PGSC0003DMG400043491, PGSC0003DMG400043493, PGSC0003DMG400043494, PGSC0003DMG400043495, PGSC0003DMG400043499, PGSC0003DMG400043502, PGSC0003DMG400043506, PGSC0003DMG400043513, PGSC0003DMG400043517, PGSC0003DMG400043519, PGSC0003DMG400043520, PGSC0003DMG400043524, PGSC0003DMG400043525, PGSC0003DMG400043527,
PGSC0003DMG400043531, PGSC0003DMG400043532, PGSC0003DMG400043533, PGSC0003DMG400043534, PGSC0003DMG400043536, PGSC0003DMG400043538, PGSC0003DMG400043539, PGSC0003DMG400043540, PGSC0003DMG400043541, PGSC0003DMG400043543, PGSC0003DMG400043545, PGSC0003DMG400043546, PGSC0003DMG400043547, PGSC0003DMG400043548, PGSC0003DMG400043549, PGSC0003DMG400043550, PGSC0003DMG400043553, PGSC0003DMG400043555, PGSC0003DMG400043556, PGSC0003DMG400043557, PGSC0003DMG400043559, PGSC0003DMG400043562, PGSC0003DMG400043564, PGSC0003DMG400043566, PGSC0003DMG400043567,
PGSC0003DMG400043568, PGSC0003DMG400043574, PGSC0003DMG400043577, PGSC0003DMG400043579, PGSC0003DMG400043580, PGSC0003DMG400043581, PGSC0003DMG400043582, PGSC0003DMG400043583, PGSC0003DMG400043586, PGSC0003DMG400043588, PGSC0003DMG400043594, PGSC0003DMG400043596, PGSC0003DMG400043598, PGSC0003DMG400043600, PGSC0003DMG400043601, PGSC0003DMG400043602, PGSC0003DMG400043604, PGSC0003DMG400043605, PGSC0003DMG400043606, PGSC0003DMG400043607, PGSC0003DMG400043608, PGSC0003DMG400043609, PGSC0003DMG400043610, PGSC0003DMG400043612, PGSC0003DMG400043613,
PGSC0003DMG400043615, PGSC0003DMG400043617, PGSC0003DMG400043619, PGSC0003DMG400043620, PGSC0003DMG400043621, PGSC0003DMG400043622, PGSC0003DMG400043624, PGSC0003DMG400043625, PGSC0003DMG400043626, PGSC0003DMG400043627, PGSC0003DMG400043628, PGSC0003DMG400043629, PGSC0003DMG400043630, PGSC0003DMG400043631, PGSC0003DMG400043632, PGSC0003DMG400043634, PGSC0003DMG400043635, PGSC0003DMG400043636, PGSC0003DMG400043638, PGSC0003DMG400043639, PGSC0003DMG400043640, PGSC0003DMG400043642, PGSC0003DMG400043643, PGSC0003DMG400043644, PGSC0003DMG400043647,
PGSC0003DMG400043648, PGSC0003DMG400043649, PGSC0003DMG400043652, PGSC0003DMG400043653, PGSC0003DMG400043654, PGSC0003DMG400043655, PGSC0003DMG400043658, PGSC0003DMG400043659, PGSC0003DMG400043660, PGSC0003DMG400043662, PGSC0003DMG400043664, PGSC0003DMG400043665, PGSC0003DMG400043666, PGSC0003DMG400043668, PGSC0003DMG400043672, PGSC0003DMG400043675, PGSC0003DMG400043676, PGSC0003DMG400043677, PGSC0003DMG400043679, PGSC0003DMG400043681, PGSC0003DMG400043682, PGSC0003DMG400043684, PGSC0003DMG400043685, PGSC0003DMG400043688, PGSC0003DMG400043689,
PGSC0003DMG400043690, PGSC0003DMG400043693, PGSC0003DMG400043694, PGSC0003DMG400043696, PGSC0003DMG400043698, PGSC0003DMG400043699, PGSC0003DMG400043701, PGSC0003DMG400043703, PGSC0003DMG400043704, PGSC0003DMG400043707, PGSC0003DMG400043708, PGSC0003DMG400043709, PGSC0003DMG400043711, PGSC0003DMG400043713, PGSC0003DMG400043715, PGSC0003DMG400043719, PGSC0003DMG400043720, PGSC0003DMG400043728, PGSC0003DMG400043729, PGSC0003DMG400043730, PGSC0003DMG400043731, PGSC0003DMG400043733, PGSC0003DMG400043734, PGSC0003DMG400043735, PGSC0003DMG400043737,
PGSC0003DMG400043738, PGSC0003DMG400043739, PGSC0003DMG400043740, PGSC0003DMG400043742, PGSC0003DMG400043743, PGSC0003DMG400043745, PGSC0003DMG400043746, PGSC0003DMG400043748, PGSC0003DMG400043749, PGSC0003DMG400043750, PGSC0003DMG400043751, PGSC0003DMG400043755, PGSC0003DMG400043756, PGSC0003DMG400043760, PGSC0003DMG400043762, PGSC0003DMG400043763, PGSC0003DMG400043764, PGSC0003DMG400043766, PGSC0003DMG400043767, PGSC0003DMG400043769, PGSC0003DMG400043771, PGSC0003DMG400043772, PGSC0003DMG400043773, PGSC0003DMG400043777, PGSC0003DMG400043778,
PGSC0003DMG400043779, PGSC0003DMG400043780, PGSC0003DMG400043781, PGSC0003DMG400043784, PGSC0003DMG400043785, PGSC0003DMG400043786, PGSC0003DMG400043787, PGSC0003DMG400043789, PGSC0003DMG400043790, PGSC0003DMG400043792, PGSC0003DMG400043793, PGSC0003DMG400043794, PGSC0003DMG400043796, PGSC0003DMG400043800, PGSC0003DMG400043802, PGSC0003DMG400043804, PGSC0003DMG400043805, PGSC0003DMG400043806, PGSC0003DMG400043807, PGSC0003DMG400043809, PGSC0003DMG400043811, PGSC0003DMG400043812, PGSC0003DMG400043813, PGSC0003DMG400043814, PGSC0003DMG400043815,
PGSC0003DMG400043817, PGSC0003DMG400043819, PGSC0003DMG400043821, PGSC0003DMG400043822, PGSC0003DMG400043824, PGSC0003DMG400043826, PGSC0003DMG400043827, PGSC0003DMG400043829, PGSC0003DMG400043831, PGSC0003DMG400043834, PGSC0003DMG400043835, PGSC0003DMG400043837, PGSC0003DMG400043840, PGSC0003DMG400043841, PGSC0003DMG400043842, PGSC0003DMG400043843, PGSC0003DMG400043844, PGSC0003DMG400043845, PGSC0003DMG400043848, PGSC0003DMG400043850, PGSC0003DMG400043851, PGSC0003DMG400043853, PGSC0003DMG400043854, PGSC0003DMG400043858, PGSC0003DMG400043859,
PGSC0003DMG400043861, PGSC0003DMG400043863, PGSC0003DMG400043868, PGSC0003DMG400043869, PGSC0003DMG400043870, PGSC0003DMG400043871, PGSC0003DMG400043872, PGSC0003DMG400043877, PGSC0003DMG400043878, PGSC0003DMG400043879, PGSC0003DMG400043881, PGSC0003DMG400043883, PGSC0003DMG400043885, PGSC0003DMG400043887, PGSC0003DMG400043890, PGSC0003DMG400043891, PGSC0003DMG400043892, PGSC0003DMG400043898, PGSC0003DMG400043899, PGSC0003DMG400043902, PGSC0003DMG400043903, PGSC0003DMG400043904, PGSC0003DMG400043905, PGSC0003DMG400043906, PGSC0003DMG400043907,
PGSC0003DMG400043908, PGSC0003DMG400043909, PGSC0003DMG400043911, PGSC0003DMG400043912, PGSC0003DMG400043913, PGSC0003DMG400043915, PGSC0003DMG400043918, PGSC0003DMG400043919, PGSC0003DMG400043921, PGSC0003DMG400043922, PGSC0003DMG400043923, PGSC0003DMG400043925, PGSC0003DMG400043927, PGSC0003DMG400043928, PGSC0003DMG400043929, PGSC0003DMG400043930, PGSC0003DMG400043931, PGSC0003DMG400043932, PGSC0003DMG400043934, PGSC0003DMG400043936, PGSC0003DMG400043937, PGSC0003DMG400043939, PGSC0003DMG400043940, PGSC0003DMG400043941, PGSC0003DMG400043942

MapMan bin: not assigned
Identifier: 35
Child terms with annotated genes: not assigned > not annotated (37443)
